IMP biosynthesis via de novo pathway in Haloferax profundi

Class: Purine metabolism. Proteins placed by automatic annotation (unreviewed entries).

Sub-pathway: 5-amino-1-(5-phospho-D-ribosyl)imidazole from N(2)-formyl-N(1)-(5-phospho-D-ribosyl)glycinamide
Step 1 of 2: phosphoribosylformylglycinamidine synthase (EC 6.3.5.3). Genes: purL (AUR66_02925, A0A0W1RN81), purS (AUR66_08460, A0A0W1SWM0)
  N(2)-formyl-N(1)-(5-phospho-beta-D-ribosyl)glycinamide + L-glutamine + ATP + H2O = 2-formamido-N(1)-(5-O-phospho-beta-D-ribosyl)acetamidine + L-glutamate + ADP + phosphate + H(+) [RHEA:17129]
Step 1 of 2: phosphoribosylformylglycinamidine synthase (EC 6.3.5.3); glutaminase (EC 3.5.1.2). Genes: purQ (AUR66_08455, A0A0W1SVS0)
  N(2)-formyl-N(1)-(5-phospho-beta-D-ribosyl)glycinamide + L-glutamine + ATP + H2O = 2-formamido-N(1)-(5-O-phospho-beta-D-ribosyl)acetamidine + L-glutamate + ADP + phosphate + H(+) [RHEA:17129]
  L-glutamine + H2O = L-glutamate + NH4(+) [RHEA:15889]
Step 2 of 2: phosphoribosylformylglycinamidine cyclo-ligase (EC 6.3.3.1). Genes: purM (AUR66_05775, A0A0W1SWN5)
  2-formamido-N(1)-(5-O-phospho-beta-D-ribosyl)acetamidine + ATP = 5-amino-1-(5-phospho-beta-D-ribosyl)imidazole + ADP + phosphate + H(+) [RHEA:23032]

Sub-pathway: 5-amino-1-(5-phospho-D-ribosyl)imidazole-4-carboxylate from 5-amino-1-(5-phospho-D-ribosyl)imidazole (N5-CAIR route)
Step 1 of 2: 5-(carboxyamino)imidazole ribonucleotide synthase (EC 6.3.4.18). Genes: purK (AUR66_02500, A0A0W1RYT4)
  5-amino-1-(5-phospho-beta-D-ribosyl)imidazole + hydrogencarbonate + ATP = 5-carboxyamino-1-(5-phospho-D-ribosyl)imidazole + ADP + phosphate + 2 H(+) [RHEA:19317]
Step 2 of 2: 5-(carboxyamino)imidazole ribonucleotide mutase (EC 5.4.99.18). Genes: purE (AUR66_02505, A0A0W1RZ07)
  5-carboxyamino-1-(5-phospho-D-ribosyl)imidazole + H(+) = 5-amino-1-(5-phospho-D-ribosyl)imidazole-4-carboxylate [RHEA:13193]

Sub-pathway: 5-amino-1-(5-phospho-D-ribosyl)imidazole-4-carboxamide from 5-amino-1-(5-phospho-D-ribosyl)imidazole-4-carboxylate
Step 1 of 2: phosphoribosylaminoimidazolesuccinocarboxamide synthase (EC 6.3.2.6). Genes: purC (AUR66_08505, A0A0W1SVE9)
  5-amino-1-(5-phospho-D-ribosyl)imidazole-4-carboxylate + L-aspartate + ATP = (2S)-2-[5-amino-1-(5-phospho-beta-D-ribosyl)imidazole-4-carboxamido]succinate + ADP + phosphate + 2 H(+) [RHEA:22628]
Step 2 of 2: adenylosuccinate lyase (EC 4.3.2.2). Genes: AUR66_03170 (A0A0W1RLI9)
  N(6)-(1,2-dicarboxyethyl)-AMP = fumarate + AMP [RHEA:16853]
  (2S)-2-[5-amino-1-(5-phospho-beta-D-ribosyl)imidazole-4-carboxamido]succinate = 5-amino-1-(5-phospho-beta-D-ribosyl)imidazole-4-carboxamide + fumarate [RHEA:23920]

Sub-pathway: IMP from 5-formamido-1-(5-phospho-D-ribosyl)imidazole-4-carboxamide
Step 1 of 1: IMP cyclohydrolase (EC 3.5.4.10). Genes: purO (AUR66_17605, A0A0W1S2P9)
  IMP + H2O = 5-formamido-1-(5-phospho-D-ribosyl)imidazole-4-carboxamide [RHEA:18445]

Sub-pathway: N(1)-(5-phospho-D-ribosyl)glycinamide from 5-phospho-alpha-D-ribose 1-diphosphate
Step 1 of 2: amidophosphoribosyltransferase (EC 2.4.2.14). Genes: purF (AUR66_13810, A0A0W1SMS8)
  5-phospho-beta-D-ribosylamine + L-glutamate + diphosphate = 5-phospho-alpha-D-ribose 1-diphosphate + L-glutamine + H2O [RHEA:14905]
Step 2 of 2: phosphoribosylamine--glycine ligase (EC 6.3.4.13). Genes: purD (AUR66_06220, A0A0W1SWF7)
  5-phospho-beta-D-ribosylamine + glycine + ATP = N(1)-(5-phospho-beta-D-ribosyl)glycinamide + ADP + phosphate + H(+) [RHEA:17453]
